Glycolysis in Actinophytocola xanthii

Class: Carbohydrate degradation. Proteins placed by automatic annotation (unreviewed entries).

Sub-pathway: D-glyceraldehyde 3-phosphate and glycerone phosphate from D-glucose
Step 2 of 4: glucose-6-phosphate isomerase (EC 5.3.1.9). Genes: pgi (BU204_00850, A0A1Q8CYV3)
  alpha-D-glucose 6-phosphate = beta-D-fructose 6-phosphate [RHEA:11816]
Step 3 of 4: diphosphate--fructose-6-phosphate 1-phosphotransferase (EC 2.7.1.90). Genes: pfp (BU204_14125, A0A1Q8CR53)
  beta-D-fructose 6-phosphate + diphosphate = beta-D-fructose 1,6-bisphosphate + phosphate + H(+) [RHEA:13613]
Step 4 of 4: fructose-bisphosphate aldolase (EC 4.1.2.13). Genes: BU204_28235 (A0A1Q8CFX4)
  beta-D-fructose 1,6-bisphosphate = D-glyceraldehyde 3-phosphate + dihydroxyacetone phosphate [RHEA:14729]

Sub-pathway: D-glyceraldehyde 3-phosphate from glycerone phosphate
Step 1 of 1: triose-phosphate isomerase (EC 5.3.1.1). Genes: tpiA (BU204_00885, A0A1Q8CYS6)
  D-glyceraldehyde 3-phosphate = dihydroxyacetone phosphate [RHEA:18585]

Sub-pathway: pyruvate from D-glyceraldehyde 3-phosphate
Step 2 of 5: phosphoglycerate kinase (EC 2.7.2.3). Genes: pgk (BU204_00890, A0A1Q8CYT1)
  (2R)-3-phosphoglycerate + ATP = (2R)-3-phospho-glyceroyl phosphate + ADP [RHEA:14801]
Step 3 of 5: phosphoglycerate mutase (2,3-diphosphoglycerate-dependent) (EC 5.4.2.11); phosphoglycerate mutase (2,3-diphosphoglycerate-independent) (EC 5.4.2.12). Genes: gpmA (BU204_20350, A0A1Q8CN68)
  (2R)-2-phosphoglycerate = (2R)-3-phosphoglycerate [RHEA:15901]
Step 4 of 5: phosphopyruvate hydratase (EC 4.2.1.11). Genes: eno (BU204_22710, A0A1Q8CLP6)
  (2R)-2-phosphoglycerate = phosphoenolpyruvate + H2O [RHEA:10164]
Step 5 of 5: pyruvate kinase (EC 2.7.1.40). Genes: BU204_18550 (A0A1Q8CP57), BU204_01560 (A0A1Q8CZ33), BU204_01590 (A0A1Q8CZ65)
  pyruvate + ATP = phosphoenolpyruvate + ADP + H(+) [RHEA:18157]
